A KEGG organism pathway
Organism: Saimiri boliviensis boliviensis (Bolivian squirrel monkey) (Eukaryotes > Animals > Mammals > Primates)
The steps and any description are KEGG's general ones. This genome's genes are matched to them by orthology.

Reaction sequence 1
1. Acyl-CoA + Acetyl-CoA => 3-Oxoacyl-CoA. Acyl-CoA + Acetyl-CoA <=> CoA + 3-Oxoacyl-CoA (R00391, EC 2.3.1.16). Catalysed by acetyl-CoA acyltransferase 2: ACAA2 (101036389); acetyl-CoA acyltransferase: HADHB (101047392).
2. 3-Oxoacyl-CoA <=> (3S)-3-Hydroxyacyl-CoA. (3S)-3-Hydroxyacyl-CoA + NAD+ <=> 3-Oxoacyl-CoA + NADH + H+ (R01778, EC 1.1.1.211, 1.1.1.35). Catalysed by 3-hydroxyacyl-CoA dehydrogenase: HADH (101048002); enoyl-CoA hydratase / long-chain 3-hydroxyacyl-CoA dehydrogenase: HADHA (101047074).
3. (3S)-3-Hydroxyacyl-CoA <=> trans-2,3-Dehydroacyl-CoA. (3S)-3-Hydroxyacyl-CoA <=> trans-2,3-Dehydroacyl-CoA + H2O (R02685, EC 4.2.1.17). Catalysed by enoyl-CoA hydratase: ECHS1 (101047632); enoyl-CoA hydratase / long-chain 3-hydroxyacyl-CoA dehydrogenase: HADHA.
4. trans-2,3-Dehydroacyl-CoA => Acyl-CoA. Acyl-CoA + NADP+ <=> trans-2,3-Dehydroacyl-CoA + NADPH + H+ (R07162, EC 1.3.1.38). Catalysed by mitochondrial enoyl-[acyl-carrier protein] reductase / trans-2-enoyl-CoA reductase: MECR (101029298).
5. From the substrate of step 1: Butanoyl-CoA + Acetyl-CoA => 3-Oxohexanoyl-CoA. Acetyl-CoA + Butanoyl-CoA <=> CoA + 3-Oxohexanoyl-CoA (R01177, EC 2.3.1.16). Catalysed by acetyl-CoA acyltransferase 2: ACAA2; acetyl-CoA acyltransferase: HADHB.
6. 3-Oxohexanoyl-CoA <=> (S)-Hydroxyhexanoyl-CoA. (S)-Hydroxyhexanoyl-CoA + NAD+ <=> 3-Oxohexanoyl-CoA + NADH + H+ (R04748, EC 1.1.1.211, 1.1.1.35). Catalysed by 3-hydroxyacyl-CoA dehydrogenase: HADH; enoyl-CoA hydratase / long-chain 3-hydroxyacyl-CoA dehydrogenase: HADHA.
7. (S)-Hydroxyhexanoyl-CoA <=> trans-Hex-2-enoyl-CoA. (S)-Hydroxyhexanoyl-CoA <=> trans-Hex-2-enoyl-CoA + H2O (R04749, EC 4.2.1.17). Catalysed by enoyl-CoA hydratase: ECHS1; enoyl-CoA hydratase / long-chain 3-hydroxyacyl-CoA dehydrogenase: HADHA.
8. trans-Hex-2-enoyl-CoA => Hexanoyl-CoA. trans-Hex-2-enoyl-CoA + NADPH + H+ <=> Hexanoyl-CoA + NADP+ (R06985, EC 1.3.1.38). Catalysed by mitochondrial enoyl-[acyl-carrier protein] reductase / trans-2-enoyl-CoA reductase: MECR.
9. Hexanoyl-CoA + Acetyl-CoA => 3-Oxooctanoyl-CoA. Hexanoyl-CoA + Acetyl-CoA <=> CoA + 3-Oxooctanoyl-CoA (R04747, EC 2.3.1.16). Catalysed by acetyl-CoA acyltransferase 2: ACAA2; acetyl-CoA acyltransferase: HADHB.
10. 3-Oxooctanoyl-CoA <=> (S)-3-Hydroxyoctanoyl-CoA. (S)-3-Hydroxyoctanoyl-CoA + NAD+ <=> 3-Oxooctanoyl-CoA + NADH + H+ (R04745, EC 1.1.1.211, 1.1.1.35). Catalysed by 3-hydroxyacyl-CoA dehydrogenase: HADH; enoyl-CoA hydratase / long-chain 3-hydroxyacyl-CoA dehydrogenase: HADHA.
11. (S)-3-Hydroxyoctanoyl-CoA <=> trans-Oct-2-enoyl-CoA. (S)-3-Hydroxyoctanoyl-CoA <=> trans-Oct-2-enoyl-CoA + H2O (R04746, EC 4.2.1.17). Catalysed by enoyl-CoA hydratase: ECHS1; enoyl-CoA hydratase / long-chain 3-hydroxyacyl-CoA dehydrogenase: HADHA.
12. trans-Oct-2-enoyl-CoA => Octanoyl-CoA. Octanoyl-CoA + NADP+ <=> trans-Oct-2-enoyl-CoA + NADPH + H+ (R03776, EC 1.3.1.38). Catalysed by mitochondrial enoyl-[acyl-carrier protein] reductase / trans-2-enoyl-CoA reductase: MECR.
13. Octanoyl-CoA + Acetyl-CoA => 3-Oxodecanoyl-CoA. Octanoyl-CoA + Acetyl-CoA <=> CoA + 3-Oxodecanoyl-CoA (R03778, EC 2.3.1.16). Catalysed by acetyl-CoA acyltransferase 2: ACAA2; acetyl-CoA acyltransferase: HADHB.
14. 3-Oxodecanoyl-CoA <=> (S)-Hydroxydecanoyl-CoA. (S)-Hydroxydecanoyl-CoA + NAD+ <=> 3-Oxodecanoyl-CoA + NADH + H+ (R04743, EC 1.1.1.211, 1.1.1.35). Catalysed by 3-hydroxyacyl-CoA dehydrogenase: HADH; enoyl-CoA hydratase / long-chain 3-hydroxyacyl-CoA dehydrogenase: HADHA.
15. (S)-Hydroxydecanoyl-CoA <=> trans-Dec-2-enoyl-CoA. (S)-Hydroxydecanoyl-CoA <=> trans-Dec-2-enoyl-CoA + H2O (R04744, EC 4.2.1.17). Catalysed by enoyl-CoA hydratase: ECHS1; enoyl-CoA hydratase / long-chain 3-hydroxyacyl-CoA dehydrogenase: HADHA.
16. trans-Dec-2-enoyl-CoA => Decanoyl-CoA. Decanoyl-CoA + NADP+ <=> trans-Dec-2-enoyl-CoA + NADPH + H+ (R04753, EC 1.3.1.38). Catalysed by mitochondrial enoyl-[acyl-carrier protein] reductase / trans-2-enoyl-CoA reductase: MECR.
17. Decanoyl-CoA + Acetyl-CoA => 3-Oxododecanoyl-CoA. Decanoyl-CoA + Acetyl-CoA <=> CoA + 3-Oxododecanoyl-CoA (R04742, EC 2.3.1.16). Catalysed by acetyl-CoA acyltransferase 2: ACAA2; acetyl-CoA acyltransferase: HADHB.
18. 3-Oxododecanoyl-CoA <=> (S)-3-Hydroxydodecanoyl-CoA. (S)-3-Hydroxydodecanoyl-CoA + NAD+ <=> 3-Oxododecanoyl-CoA + NADH + H+ (R04741, EC 1.1.1.211, 1.1.1.35). Catalysed by 3-hydroxyacyl-CoA dehydrogenase: HADH; enoyl-CoA hydratase / long-chain 3-hydroxyacyl-CoA dehydrogenase: HADHA.
19. (S)-3-Hydroxydodecanoyl-CoA <=> 2-trans-Dodecenoyl-CoA. (S)-3-Hydroxydodecanoyl-CoA <=> 2-trans-Dodecenoyl-CoA + H2O (R04170, EC 4.2.1.17). Catalysed by enoyl-CoA hydratase: ECHS1; enoyl-CoA hydratase / long-chain 3-hydroxyacyl-CoA dehydrogenase: HADHA.
20. 2-trans-Dodecenoyl-CoA => Lauroyl-CoA. Lauroyl-CoA + NADP+ <=> 2-trans-Dodecenoyl-CoA + NADPH + H+ (R03856, EC 1.3.1.38). Catalysed by mitochondrial enoyl-[acyl-carrier protein] reductase / trans-2-enoyl-CoA reductase: MECR.
21. Lauroyl-CoA + Acetyl-CoA => 3-Oxotetradecanoyl-CoA. Lauroyl-CoA + Acetyl-CoA <=> CoA + 3-Oxotetradecanoyl-CoA (R03858, EC 2.3.1.16). Catalysed by acetyl-CoA acyltransferase 2: ACAA2; acetyl-CoA acyltransferase: HADHB.
22. 3-Oxotetradecanoyl-CoA <=> (S)-3-Hydroxytetradecanoyl-CoA. (S)-3-Hydroxytetradecanoyl-CoA + NAD+ <=> 3-Oxotetradecanoyl-CoA + NADH (R04739, EC 1.1.1.211, 1.1.1.35). Catalysed by 3-hydroxyacyl-CoA dehydrogenase: HADH; enoyl-CoA hydratase / long-chain 3-hydroxyacyl-CoA dehydrogenase: HADHA.
23. (S)-3-Hydroxytetradecanoyl-CoA <=> trans-Tetradec-2-enoyl-CoA. (S)-3-Hydroxytetradecanoyl-CoA <=> trans-Tetradec-2-enoyl-CoA + H2O (R04740, EC 4.2.1.17). Catalysed by enoyl-CoA hydratase: ECHS1; enoyl-CoA hydratase / long-chain 3-hydroxyacyl-CoA dehydrogenase: HADHA.
24. trans-Tetradec-2-enoyl-CoA => Tetradecanoyl-CoA. Tetradecanoyl-CoA + NADP+ <=> trans-Tetradec-2-enoyl-CoA + NADPH + H+ (R03989, EC 1.3.1.38). Catalysed by mitochondrial enoyl-[acyl-carrier protein] reductase / trans-2-enoyl-CoA reductase: MECR.
25. Tetradecanoyl-CoA + Acetyl-CoA => 3-Oxopalmitoyl-CoA. Tetradecanoyl-CoA + Acetyl-CoA <=> CoA + 3-Oxopalmitoyl-CoA (R03991, EC 2.3.1.16). Catalysed by acetyl-CoA acyltransferase 2: ACAA2; acetyl-CoA acyltransferase: HADHB.
26. 3-Oxopalmitoyl-CoA <=> (S)-3-Hydroxyhexadecanoyl-CoA. (S)-3-Hydroxyhexadecanoyl-CoA + NAD+ <=> 3-Oxopalmitoyl-CoA + NADH + H+ (R04737, EC 1.1.1.211, 1.1.1.35). Catalysed by 3-hydroxyacyl-CoA dehydrogenase: HADH; enoyl-CoA hydratase / long-chain 3-hydroxyacyl-CoA dehydrogenase: HADHA.
27. (S)-3-Hydroxyhexadecanoyl-CoA <=> trans-Hexadec-2-enoyl-CoA. (S)-3-Hydroxyhexadecanoyl-CoA <=> trans-Hexadec-2-enoyl-CoA + H2O (R04738, EC 4.2.1.17). Catalysed by enoyl-CoA hydratase: ECHS1; enoyl-CoA hydratase / long-chain 3-hydroxyacyl-CoA dehydrogenase: HADHA.
28. trans-Hexadec-2-enoyl-CoA => Palmitoyl-CoA. Palmitoyl-CoA + NADP+ <=> trans-Hexadec-2-enoyl-CoA + NADPH + H+ (R01278, EC 1.3.1.38). Catalysed by mitochondrial enoyl-[acyl-carrier protein] reductase / trans-2-enoyl-CoA reductase: MECR.

Further reactions
  Palmitoyl-CoA => Hexadecanoic acid. Palmitoyl-CoA + H2O <=> CoA + Hexadecanoic acid (R01274, EC 3.1.2.2, 3.1.2.22). Catalysed by acyl-coenzyme A thioesterase 1/2/4: ACOT4 (101029645); palmitoyl-protein thioesterase: PPT1 (101038156), PPT2 (101043430); acyl-coenzyme A thioesterase 7: ACOT7 (101032149).
  Malonyl-CoA + Very-long-chain acyl-CoA => Very-long-chain 3-oxoacyl-CoA. Very-long-chain acyl-CoA + Malonyl-CoA <=> Very-long-chain 3-oxoacyl-CoA + CO2 + CoA (R10825, EC 2.3.1.199). Catalysed by elongation of very long chain fatty acids protein 6: ELOVL6 (101044283); elongation of very long chain fatty acids protein 2: ELOVL2 (101041837); elongation of very long chain fatty acids protein 5: ELOVL5 (101047560); elongation of very long chain fatty acids protein 1: ELOVL1 (101044551); elongation of very long chain fatty acids protein 3: ELOVL3 (101046575); elongation of very long chain fatty acids protein 4: ELOVL4 (101034271); elongation of very long chain fatty acids protein 7: ELOVL7 (101048081).
  Very-long-chain 3-oxoacyl-CoA => Very-long-chain (3R)-3-hydroxyacyl-CoA. Very-long-chain (3R)-3-hydroxyacyl-CoA + NADP+ <=> Very-long-chain 3-oxoacyl-CoA + NADPH + H+ (R10826, EC 1.1.1.330). Catalysed by 17beta-estradiol 17-dehydrogenase / very-long-chain 3-oxoacyl-CoA reductase: HSD17B12 (101037623).
  Very-long-chain (3R)-3-hydroxyacyl-CoA => Very-long-chain trans-2,3-dehydroacyl-CoA. Very-long-chain (3R)-3-hydroxyacyl-CoA <=> Very-long-chain trans-2,3-dehydroacyl-CoA + H2O (R10827, EC 4.2.1.134). Catalysed by very-long-chain (3R)-3-hydroxyacyl-CoA dehydratase: PTPLAD1 (101033969), PTPLAD2 (101036309), 101046641, PTPLB (101050076).
  Very-long-chain trans-2,3-dehydroacyl-CoA => Long-chain acyl-CoA. Very-long-chain acyl-CoA + NADP+ <=> Very-long-chain trans-2,3-dehydroacyl-CoA + NADPH + H+ (R10828, EC 1.3.1.93). Catalysed by very-long-chain enoyl-CoA reductase: TECR (101033875).
  Long-chain acyl-CoA => Long-chain fatty acid. Long-chain acyl-CoA + H2O <=> Long-chain fatty acid + CoA (R09450, EC 3.1.2.2). Catalysed by acyl-coenzyme A thioesterase 1/2/4: ACOT4; acyl-coenzyme A thioesterase THEM4: THEM4 (101034294); acyl-coenzyme A thioesterase 7: ACOT7; acyl-coenzyme A thioesterase MBLAC2: MBLAC2 (101027789).

The pathway described above: Fatty acid elongation - Saimiri boliviensis boliviensis (Bolivian squirrel monkey)
KEGG pathway sbq00062
Class: Metabolism > Lipid metabolism

Modules complete in this genome
  Fatty acid elongation in endoplasmic reticulum (M00415)
  Fatty acid elongation in mitochondria (M00085)
